EMBL GEMs Dietzia maris DSM 43672: Transport, extracellular
Organism: Dietzia maris DSM 43672
27 reactions and 19 genes.
The model file names no subsystems; reactions are grouped by the subsystem or pathway that their identifiers have in BiGG, VMH, KEGG or MetaCyc, so a group may be only a fragment of its pathway.

reaction | equation | compartment | EC | gene rule | PMID
ACACt2: Acetoacetate transport via proton symport | Acetoacetate [extracellular space] + H+ [extracellular space] ⇌ Acetoacetate [cytosol] + H+ [cytosol] | several | - | - | -
ACALDt: Acetaldehyde reversible transport | Acetaldehyde [extracellular space] ⇌ Acetaldehyde [cytosol] | several | - | none (spontaneous) | -
ALAt2r: L alanine reversible transport via proton symport | L-Alanine [extracellular space] + H+ [extracellular space] ⇌ L-Alanine [cytosol] + H+ [cytosol] | several | - | WP_063935125.1 or WP_063935157.1 | -
ALAt4: Alanine-Sodium symporter | L-Alanine [extracellular space] + Sodium [extracellular space] → L-Alanine [cytosol] + Sodium [cytosol] | several | - | WP_063935157.1 | -
ARGt2r: L arganine reversible transport via proton symport | L-Arginine [extracellular space] + H+ [extracellular space] → L-Arginine [cytosol] + H+ [cytosol] | several | - | WP_061916141.1 | -
BZt: Benzoate transport (diffusion) | Benzoate [extracellular space] ⇌ Benzoate [cytosol] | several | - | none (spontaneous) | -
CHLt2: Choline transport via proton symport | Choline [extracellular space] + H+ [extracellular space] ⇌ Choline [cytosol] + H+ [cytosol] | several | - | WP_061914444.1 | -
CO2t: CO2 transporter via diffusion | CO2 [extracellular space] ⇌ CO2 [cytosol] | several | - | none (spontaneous) | -
CYTDt4: Cytidine transport in via sodium symport | Cytidine [extracellular space] + Sodium [extracellular space] → Cytidine [cytosol] + Sodium [cytosol] | several | - | - | -
ETHAt: Ethanolamine transport via diffusion  extracellular | Ethanolamine [extracellular space] ⇌ Ethanolamine [cytosol] | several | - | - | -
GLYt2r: Glycine reversible transport via proton symport | Glycine [extracellular space] + H+ [extracellular space] ⇌ Glycine [cytosol] + H+ [cytosol] | several | - | WP_063935157.1 | -
GUAt2r: Guanine reversible transport via proton symport | Guanine [extracellular space] + H+ [extracellular space] → Guanine [cytosol] + H+ [cytosol] | several | - | WP_061229328.1 | -
H2Ot: H2O transport via diffusion | H2O [extracellular space] ⇌ H2O [cytosol] | several | - | WP_061227630.1 (can also be spontaneous) | -
H2St | Hydrogen sulfide [extracellular space] ⇌ Hydrogen sulfide [cytosol] | several | - | none (spontaneous) | -
HXANt2r: Hypoxanthine reversible transport via proton symport | H+ [extracellular space] + Hypoxanthine [extracellular space] → H+ [cytosol] + Hypoxanthine [cytosol] | several | - | WP_061229328.1 | -
Kt2r: Potassium reversible transport  via proton symport | H+ [extracellular space] + Potassium [extracellular space] → H+ [cytosol] + Potassium [cytosol] | several | - | WP_061229485.1 or WP_061913872.1 or (WP_061229486.1 and WP_061916319.1) | -
L_LACt2r: L lactate reversible transport via proton symport | H+ [extracellular space] + L-Lactate [extracellular space] ⇌ H+ [cytosol] + L-Lactate [cytosol] | several | - | - | -
NAt3_1: Sodium proton antiporter  HNA is 11 | Sodium [cytosol] + H+ [extracellular space] → H+ [cytosol] + Sodium [extracellular space] | several | - | WP_061227942.1 or WP_061915321.1 or WP_061915327.1 or WP_061917294.1 or WP_063935555.1 | -
NH4t: Ammonia reversible transport | Ammonium [extracellular space] ⇌ Ammonium [cytosol] | several | - | WP_050797242.1 (can also be spontaneous) | -
NMNP: NMN permease | NMN [extracellular space] → NMN [cytosol] | several | - | WP_061228541.1 | -
NOt: NO transport (diffusion) | Nitric oxide [extracellular space] ⇌ Nitric oxide [cytosol] | several | - | - | -
O2t: O2 transport  diffusion | O2 [extracellular space] ⇌ O2 [cytosol] | several | - | none (spontaneous) | -
PNTOt2: Pantothenate reversible transport via proton symport | H+ [extracellular space] + (R)-Pantothenate [extracellular space] ⇌ H+ [cytosol] + (R)-Pantothenate [cytosol] | several | - | WP_063935678.1 | -
PTRCt2: Putrescine transport in via proton symport, reversible | H+ [extracellular space] + Putrescine [extracellular space] → H+ [cytosol] + Putrescine [cytosol] | several | - | - | -
PYDXNtr: Pyridoxine transport via diffusion | Pyridoxine [extracellular space] ⇌ Pyridoxine [cytosol] | several | - | - | -
SPMDt3: Spermidine transport out via proton antiport | Spermidine [cytosol] + H+ [extracellular space] → H+ [cytosol] + Spermidine [extracellular space] | several | - | WP_082767584.1 | -
THMt2: Thiamine transport in via proton symport | H+ [extracellular space] + Thiamin [extracellular space] → H+ [cytosol] + Thiamin [cytosol] | several | - | - | -

Genes: WP_063935125.1, WP_063935157.1, WP_061916141.1, WP_061914444.1, WP_061229328.1, WP_061227630.1, WP_061229485.1, WP_061913872.1, WP_061229486.1, WP_061916319.1, WP_061227942.1, WP_061915321.1, WP_061915327.1, WP_061917294.1, WP_063935555.1, WP_050797242.1, WP_061228541.1, WP_063935678.1, WP_082767584.1